Organism: Streptomyces coelicoflavus. Proteins placed by automatic annotation (unreviewed entries).

Member: trehalose-phosphatase (EC 3.1.3.12). Genes: otsB (G3I46_08060, A0A6N9UFP2)
  alpha,alpha-trehalose 6-phosphate + H2O = alpha,alpha-trehalose + phosphate [RHEA:23420]
Other members. Genes: treZ (G3I46_08290, A0A6N9UJZ3)

Pathway: trehalose biosynthesis (glycan biosynthesis) in Streptomyces coelicoflavus.
